Protein biosynthesis > ribosome biogenesis > large ribosomal subunit (LSU) > LSU proteome > component RPL36a
Magnolia biondii, MapMan bin assignment (PLAZA 5.0)

Identifier: 17.1.2.1.38
Parent bin: Protein biosynthesis > ribosome biogenesis > large ribosomal subunit (LSU) > LSU proteome

Genes assigned to this bin (1):
- MBI17_g29779_MAGBIO
